Glutathione biosynthesis in Apolygus lucorum

Class: Sulfur metabolism. Proteins placed by automatic annotation (unreviewed entries).

Sub-pathway: glutathione from L-cysteine and L-glutamate
Step 1 of 2: glutamate--cysteine ligase (EC 6.3.2.2). Genes: GE061_002338 (A0A6A4IZ10)
  L-cysteine + L-glutamate + ATP = gamma-L-glutamyl-L-cysteine + ADP + phosphate + H(+) [RHEA:13285]
